One subsystem of ecMitoYeast_batch (mitoYeast-GEM), a genome-scale metabolic model of Saccharomyces cerevisiae S288C: 374 reactions and 25 genes (part 2 of 3).

129. TAG lipase (1-16:1, 2-16:1, 3-16:0), lipid particle (No2)
   2.2584e-05 holo_prot_P36165 [cytoplasm] + pmet_r_3268 [lipid particle] → H+ [lipid particle] + palmitate [lipid particle] + diglyceride (1-16:1, 2-16:1) [lipid particle]
   Genes: TGL4 [YKR089C]

130. TAG lipase (1-16:1, 2-16:1, 3-16:0), lipid particle (No3)
   2.2584e-05 holo_prot_P40308 [cytoplasm] + pmet_r_3268 [lipid particle] → H+ [lipid particle] + palmitate [lipid particle] + diglyceride (1-16:1, 2-16:1) [lipid particle]
   Genes: TGL3 [YMR313C]

131. TAG lipase (1-16:1, 2-16:1, 3-16:0), lipid particle (No4)
   2.2584e-05 holo_prot_Q12043 [cytoplasm] + pmet_r_3268 [lipid particle] → H+ [lipid particle] + palmitate [lipid particle] + diglyceride (1-16:1, 2-16:1) [lipid particle]
   Genes: TGL5 [YOR081C]

132. TAG lipase (1-16:1, 2-16:1, 3-16:1), lipid particle (arm)
   triglyceride (1-16:1, 2-16:1, 3-16:1) + H2O → pmet_r_3269  (lipid particle)
   Genes: LDH1 [YBR204C] or TGL4 [YKR089C] or TGL3 [YMR313C] or TGL5 [YOR081C]

133. TAG lipase (1-16:1, 2-16:1, 3-16:1), lipid particle (No1)
   2.2584e-05 holo_prot_P38139 [cytoplasm] + pmet_r_3269 [lipid particle] → H+ [lipid particle] + palmitoleate [lipid particle] + diglyceride (1-16:1, 2-16:1) [lipid particle]
   Genes: LDH1 [YBR204C]

134. TAG lipase (1-16:1, 2-16:1, 3-16:1), lipid particle (No2)
   2.2584e-05 holo_prot_P36165 [cytoplasm] + pmet_r_3269 [lipid particle] → H+ [lipid particle] + palmitoleate [lipid particle] + diglyceride (1-16:1, 2-16:1) [lipid particle]
   Genes: TGL4 [YKR089C]

135. TAG lipase (1-16:1, 2-16:1, 3-16:1), lipid particle (No3)
   2.2584e-05 holo_prot_P40308 [cytoplasm] + pmet_r_3269 [lipid particle] → H+ [lipid particle] + palmitoleate [lipid particle] + diglyceride (1-16:1, 2-16:1) [lipid particle]
   Genes: TGL3 [YMR313C]

136. TAG lipase (1-16:1, 2-16:1, 3-16:1), lipid particle (No4)
   2.2584e-05 holo_prot_Q12043 [cytoplasm] + pmet_r_3269 [lipid particle] → H+ [lipid particle] + palmitoleate [lipid particle] + diglyceride (1-16:1, 2-16:1) [lipid particle]
   Genes: TGL5 [YOR081C]

137. TAG lipase (1-16:1, 2-16:1, 3-18:0), lipid particle (arm)
   triglyceride (1-16:1, 2-16:1, 3-18:0) + H2O → pmet_r_3270  (lipid particle)
   Genes: LDH1 [YBR204C] or TGL4 [YKR089C] or TGL3 [YMR313C] or TGL5 [YOR081C]

138. TAG lipase (1-16:1, 2-16:1, 3-18:0), lipid particle (No1)
   2.2584e-05 holo_prot_P38139 [cytoplasm] + pmet_r_3270 [lipid particle] → H+ [lipid particle] + stearate [lipid particle] + diglyceride (1-16:1, 2-16:1) [lipid particle]
   Genes: LDH1 [YBR204C]

139. TAG lipase (1-16:1, 2-16:1, 3-18:0), lipid particle (No2)
   2.2584e-05 holo_prot_P36165 [cytoplasm] + pmet_r_3270 [lipid particle] → H+ [lipid particle] + stearate [lipid particle] + diglyceride (1-16:1, 2-16:1) [lipid particle]
   Genes: TGL4 [YKR089C]

140. TAG lipase (1-16:1, 2-16:1, 3-18:0), lipid particle (No3)
   2.2584e-05 holo_prot_P40308 [cytoplasm] + pmet_r_3270 [lipid particle] → H+ [lipid particle] + stearate [lipid particle] + diglyceride (1-16:1, 2-16:1) [lipid particle]
   Genes: TGL3 [YMR313C]

141. TAG lipase (1-16:1, 2-16:1, 3-18:0), lipid particle (No4)
   2.2584e-05 holo_prot_Q12043 [cytoplasm] + pmet_r_3270 [lipid particle] → H+ [lipid particle] + stearate [lipid particle] + diglyceride (1-16:1, 2-16:1) [lipid particle]
   Genes: TGL5 [YOR081C]

142. TAG lipase (1-16:1, 2-16:1, 3-18:1), lipid particle (arm)
   triglyceride (1-16:1, 2-16:1, 3-18:1) + H2O → pmet_r_3271  (lipid particle)
   Genes: LDH1 [YBR204C] or TGL4 [YKR089C] or TGL3 [YMR313C] or TGL5 [YOR081C]

143. TAG lipase (1-16:1, 2-16:1, 3-18:1), lipid particle (No1)
   2.2584e-05 holo_prot_P38139 [cytoplasm] + pmet_r_3271 [lipid particle] → H+ [lipid particle] + oleate [lipid particle] + diglyceride (1-16:1, 2-16:1) [lipid particle]
   Genes: LDH1 [YBR204C]

144. TAG lipase (1-16:1, 2-16:1, 3-18:1), lipid particle (No2)
   2.2584e-05 holo_prot_P36165 [cytoplasm] + pmet_r_3271 [lipid particle] → H+ [lipid particle] + oleate [lipid particle] + diglyceride (1-16:1, 2-16:1) [lipid particle]
   Genes: TGL4 [YKR089C]

145. TAG lipase (1-16:1, 2-16:1, 3-18:1), lipid particle (No3)
   2.2584e-05 holo_prot_P40308 [cytoplasm] + pmet_r_3271 [lipid particle] → H+ [lipid particle] + oleate [lipid particle] + diglyceride (1-16:1, 2-16:1) [lipid particle]
   Genes: TGL3 [YMR313C]

146. TAG lipase (1-16:1, 2-16:1, 3-18:1), lipid particle (No4)
   2.2584e-05 holo_prot_Q12043 [cytoplasm] + pmet_r_3271 [lipid particle] → H+ [lipid particle] + oleate [lipid particle] + diglyceride (1-16:1, 2-16:1) [lipid particle]
   Genes: TGL5 [YOR081C]

147. TAG lipase (1-18:0, 2-16:1, 3-16:0), lipid particle (arm)
   triglyceride (1-18:0, 2-16:1, 3-16:0) + H2O → pmet_r_3272  (lipid particle)
   Genes: LDH1 [YBR204C] or TGL4 [YKR089C] or TGL3 [YMR313C] or TGL5 [YOR081C]

148. TAG lipase (1-18:0, 2-16:1, 3-16:0), lipid particle (No1)
   2.2584e-05 holo_prot_P38139 [cytoplasm] + pmet_r_3272 [lipid particle] → H+ [lipid particle] + palmitate [lipid particle] + diglyceride (1-18:0, 2-16:1) [lipid particle]
   Genes: LDH1 [YBR204C]

149. TAG lipase (1-18:0, 2-16:1, 3-16:0), lipid particle (No2)
   2.2584e-05 holo_prot_P36165 [cytoplasm] + pmet_r_3272 [lipid particle] → H+ [lipid particle] + palmitate [lipid particle] + diglyceride (1-18:0, 2-16:1) [lipid particle]
   Genes: TGL4 [YKR089C]

150. TAG lipase (1-18:0, 2-16:1, 3-16:0), lipid particle (No3)
   2.2584e-05 holo_prot_P40308 [cytoplasm] + pmet_r_3272 [lipid particle] → H+ [lipid particle] + palmitate [lipid particle] + diglyceride (1-18:0, 2-16:1) [lipid particle]
   Genes: TGL3 [YMR313C]

151. TAG lipase (1-18:0, 2-16:1, 3-16:0), lipid particle (No4)
   2.2584e-05 holo_prot_Q12043 [cytoplasm] + pmet_r_3272 [lipid particle] → H+ [lipid particle] + palmitate [lipid particle] + diglyceride (1-18:0, 2-16:1) [lipid particle]
   Genes: TGL5 [YOR081C]

152. TAG lipase (1-18:0, 2-16:1, 3-16:1), lipid particle (arm)
   triglyceride (1-18:0, 2-16:1, 3-16:1) + H2O → pmet_r_3273  (lipid particle)
   Genes: LDH1 [YBR204C] or TGL4 [YKR089C] or TGL3 [YMR313C] or TGL5 [YOR081C]

153. TAG lipase (1-18:0, 2-16:1, 3-16:1), lipid particle (No1)
   2.2584e-05 holo_prot_P38139 [cytoplasm] + pmet_r_3273 [lipid particle] → H+ [lipid particle] + palmitoleate [lipid particle] + diglyceride (1-18:0, 2-16:1) [lipid particle]
   Genes: LDH1 [YBR204C]

154. TAG lipase (1-18:0, 2-16:1, 3-16:1), lipid particle (No2)
   2.2584e-05 holo_prot_P36165 [cytoplasm] + pmet_r_3273 [lipid particle] → H+ [lipid particle] + palmitoleate [lipid particle] + diglyceride (1-18:0, 2-16:1) [lipid particle]
   Genes: TGL4 [YKR089C]

155. TAG lipase (1-18:0, 2-16:1, 3-16:1), lipid particle (No3)
   2.2584e-05 holo_prot_P40308 [cytoplasm] + pmet_r_3273 [lipid particle] → H+ [lipid particle] + palmitoleate [lipid particle] + diglyceride (1-18:0, 2-16:1) [lipid particle]
   Genes: TGL3 [YMR313C]

156. TAG lipase (1-18:0, 2-16:1, 3-16:1), lipid particle (No4)
   2.2584e-05 holo_prot_Q12043 [cytoplasm] + pmet_r_3273 [lipid particle] → H+ [lipid particle] + palmitoleate [lipid particle] + diglyceride (1-18:0, 2-16:1) [lipid particle]
   Genes: TGL5 [YOR081C]

157. TAG lipase (1-18:0, 2-16:1, 3-18:0), lipid particle (arm)
   triglyceride (1-18:0, 2-16:1, 3-18:0) + H2O → pmet_r_3274  (lipid particle)
   Genes: LDH1 [YBR204C] or TGL4 [YKR089C] or TGL3 [YMR313C] or TGL5 [YOR081C]

158. TAG lipase (1-18:0, 2-16:1, 3-18:0), lipid particle (No1)
   2.2584e-05 holo_prot_P38139 [cytoplasm] + pmet_r_3274 [lipid particle] → H+ [lipid particle] + stearate [lipid particle] + diglyceride (1-18:0, 2-16:1) [lipid particle]
   Genes: LDH1 [YBR204C]

159. TAG lipase (1-18:0, 2-16:1, 3-18:0), lipid particle (No2)
   2.2584e-05 holo_prot_P36165 [cytoplasm] + pmet_r_3274 [lipid particle] → H+ [lipid particle] + stearate [lipid particle] + diglyceride (1-18:0, 2-16:1) [lipid particle]
   Genes: TGL4 [YKR089C]

160. TAG lipase (1-18:0, 2-16:1, 3-18:0), lipid particle (No3)
   2.2584e-05 holo_prot_P40308 [cytoplasm] + pmet_r_3274 [lipid particle] → H+ [lipid particle] + stearate [lipid particle] + diglyceride (1-18:0, 2-16:1) [lipid particle]
   Genes: TGL3 [YMR313C]

161. TAG lipase (1-18:0, 2-16:1, 3-18:0), lipid particle (No4)
   2.2584e-05 holo_prot_Q12043 [cytoplasm] + pmet_r_3274 [lipid particle] → H+ [lipid particle] + stearate [lipid particle] + diglyceride (1-18:0, 2-16:1) [lipid particle]
   Genes: TGL5 [YOR081C]

162. TAG lipase (1-18:0, 2-16:1, 3-18:1), lipid particle (arm)
   triglyceride (1-18:0, 2-16:1, 3-18:1) + H2O → pmet_r_3275  (lipid particle)
   Genes: LDH1 [YBR204C] or TGL4 [YKR089C] or TGL3 [YMR313C] or TGL5 [YOR081C]

163. TAG lipase (1-18:0, 2-16:1, 3-18:1), lipid particle (No1)
   2.2584e-05 holo_prot_P38139 [cytoplasm] + pmet_r_3275 [lipid particle] → H+ [lipid particle] + oleate [lipid particle] + diglyceride (1-18:0, 2-16:1) [lipid particle]
   Genes: LDH1 [YBR204C]

164. TAG lipase (1-18:0, 2-16:1, 3-18:1), lipid particle (No2)
   2.2584e-05 holo_prot_P36165 [cytoplasm] + pmet_r_3275 [lipid particle] → H+ [lipid particle] + oleate [lipid particle] + diglyceride (1-18:0, 2-16:1) [lipid particle]
   Genes: TGL4 [YKR089C]

165. TAG lipase (1-18:0, 2-16:1, 3-18:1), lipid particle (No3)
   2.2584e-05 holo_prot_P40308 [cytoplasm] + pmet_r_3275 [lipid particle] → H+ [lipid particle] + oleate [lipid particle] + diglyceride (1-18:0, 2-16:1) [lipid particle]
   Genes: TGL3 [YMR313C]

166. TAG lipase (1-18:0, 2-16:1, 3-18:1), lipid particle (No4)
   2.2584e-05 holo_prot_Q12043 [cytoplasm] + pmet_r_3275 [lipid particle] → H+ [lipid particle] + oleate [lipid particle] + diglyceride (1-18:0, 2-16:1) [lipid particle]
   Genes: TGL5 [YOR081C]

167. TAG lipase (1-18:1, 2-16:1, 3-16:0), lipid particle (arm)
   triglyceride (1-18:1, 2-16:1, 3-16:0) + H2O → pmet_r_3276  (lipid particle)
   Genes: LDH1 [YBR204C] or TGL4 [YKR089C] or TGL3 [YMR313C] or TGL5 [YOR081C]

168. TAG lipase (1-18:1, 2-16:1, 3-16:0), lipid particle (No1)
   2.2584e-05 holo_prot_P38139 [cytoplasm] + pmet_r_3276 [lipid particle] → H+ [lipid particle] + palmitate [lipid particle] + diglyceride (1-18:1, 2-16:1) [lipid particle]
   Genes: LDH1 [YBR204C]

169. TAG lipase (1-18:1, 2-16:1, 3-16:0), lipid particle (No2)
   2.2584e-05 holo_prot_P36165 [cytoplasm] + pmet_r_3276 [lipid particle] → H+ [lipid particle] + palmitate [lipid particle] + diglyceride (1-18:1, 2-16:1) [lipid particle]
   Genes: TGL4 [YKR089C]

170. TAG lipase (1-18:1, 2-16:1, 3-16:0), lipid particle (No3)
   2.2584e-05 holo_prot_P40308 [cytoplasm] + pmet_r_3276 [lipid particle] → H+ [lipid particle] + palmitate [lipid particle] + diglyceride (1-18:1, 2-16:1) [lipid particle]
   Genes: TGL3 [YMR313C]

171. TAG lipase (1-18:1, 2-16:1, 3-16:0), lipid particle (No4)
   2.2584e-05 holo_prot_Q12043 [cytoplasm] + pmet_r_3276 [lipid particle] → H+ [lipid particle] + palmitate [lipid particle] + diglyceride (1-18:1, 2-16:1) [lipid particle]
   Genes: TGL5 [YOR081C]

172. TAG lipase (1-18:1, 2-16:1, 3-16:1), lipid particle (arm)
   triglyceride (1-18:1, 2-16:1, 3-16:1) + H2O → pmet_r_3277  (lipid particle)
   Genes: LDH1 [YBR204C] or TGL4 [YKR089C] or TGL3 [YMR313C] or TGL5 [YOR081C]

173. TAG lipase (1-18:1, 2-16:1, 3-16:1), lipid particle (No1)
   2.2584e-05 holo_prot_P38139 [cytoplasm] + pmet_r_3277 [lipid particle] → H+ [lipid particle] + palmitoleate [lipid particle] + diglyceride (1-18:1, 2-16:1) [lipid particle]
   Genes: LDH1 [YBR204C]

174. TAG lipase (1-18:1, 2-16:1, 3-16:1), lipid particle (No2)
   2.2584e-05 holo_prot_P36165 [cytoplasm] + pmet_r_3277 [lipid particle] → H+ [lipid particle] + palmitoleate [lipid particle] + diglyceride (1-18:1, 2-16:1) [lipid particle]
   Genes: TGL4 [YKR089C]

175. TAG lipase (1-18:1, 2-16:1, 3-16:1), lipid particle (No3)
   2.2584e-05 holo_prot_P40308 [cytoplasm] + pmet_r_3277 [lipid particle] → H+ [lipid particle] + palmitoleate [lipid particle] + diglyceride (1-18:1, 2-16:1) [lipid particle]
   Genes: TGL3 [YMR313C]

176. TAG lipase (1-18:1, 2-16:1, 3-16:1), lipid particle (No4)
   2.2584e-05 holo_prot_Q12043 [cytoplasm] + pmet_r_3277 [lipid particle] → H+ [lipid particle] + palmitoleate [lipid particle] + diglyceride (1-18:1, 2-16:1) [lipid particle]
   Genes: TGL5 [YOR081C]

177. TAG lipase (1-18:1, 2-16:1, 3-18:0), lipid particle (arm)
   triglyceride (1-18:1, 2-16:1, 3-18:0) + H2O → pmet_r_3278  (lipid particle)
   Genes: LDH1 [YBR204C] or TGL4 [YKR089C] or TGL3 [YMR313C] or TGL5 [YOR081C]

178. TAG lipase (1-18:1, 2-16:1, 3-18:0), lipid particle (No1)
   2.2584e-05 holo_prot_P38139 [cytoplasm] + pmet_r_3278 [lipid particle] → H+ [lipid particle] + stearate [lipid particle] + diglyceride (1-18:1, 2-16:1) [lipid particle]
   Genes: LDH1 [YBR204C]

179. TAG lipase (1-18:1, 2-16:1, 3-18:0), lipid particle (No2)
   2.2584e-05 holo_prot_P36165 [cytoplasm] + pmet_r_3278 [lipid particle] → H+ [lipid particle] + stearate [lipid particle] + diglyceride (1-18:1, 2-16:1) [lipid particle]
   Genes: TGL4 [YKR089C]

180. TAG lipase (1-18:1, 2-16:1, 3-18:0), lipid particle (No3)
   2.2584e-05 holo_prot_P40308 [cytoplasm] + pmet_r_3278 [lipid particle] → H+ [lipid particle] + stearate [lipid particle] + diglyceride (1-18:1, 2-16:1) [lipid particle]
   Genes: TGL3 [YMR313C]

181. TAG lipase (1-18:1, 2-16:1, 3-18:0), lipid particle (No4)
   2.2584e-05 holo_prot_Q12043 [cytoplasm] + pmet_r_3278 [lipid particle] → H+ [lipid particle] + stearate [lipid particle] + diglyceride (1-18:1, 2-16:1) [lipid particle]
   Genes: TGL5 [YOR081C]

182. TAG lipase (1-18:1, 2-16:1, 3-18:1), lipid particle (arm)
   triglyceride (1-18:1, 2-16:1, 3-18:1) + H2O → pmet_r_3279  (lipid particle)
   Genes: LDH1 [YBR204C] or TGL4 [YKR089C] or TGL3 [YMR313C] or TGL5 [YOR081C]

183. TAG lipase (1-18:1, 2-16:1, 3-18:1), lipid particle (No1)
   2.2584e-05 holo_prot_P38139 [cytoplasm] + pmet_r_3279 [lipid particle] → H+ [lipid particle] + oleate [lipid particle] + diglyceride (1-18:1, 2-16:1) [lipid particle]
   Genes: LDH1 [YBR204C]

184. TAG lipase (1-18:1, 2-16:1, 3-18:1), lipid particle (No2)
   2.2584e-05 holo_prot_P36165 [cytoplasm] + pmet_r_3279 [lipid particle] → H+ [lipid particle] + oleate [lipid particle] + diglyceride (1-18:1, 2-16:1) [lipid particle]
   Genes: TGL4 [YKR089C]

185. TAG lipase (1-18:1, 2-16:1, 3-18:1), lipid particle (No3)
   2.2584e-05 holo_prot_P40308 [cytoplasm] + pmet_r_3279 [lipid particle] → H+ [lipid particle] + oleate [lipid particle] + diglyceride (1-18:1, 2-16:1) [lipid particle]
   Genes: TGL3 [YMR313C]

186. TAG lipase (1-18:1, 2-16:1, 3-18:1), lipid particle (No4)
   2.2584e-05 holo_prot_Q12043 [cytoplasm] + pmet_r_3279 [lipid particle] → H+ [lipid particle] + oleate [lipid particle] + diglyceride (1-18:1, 2-16:1) [lipid particle]
   Genes: TGL5 [YOR081C]

187. TAG lipase (1-16:0, 2-18:1, 3-16:0), lipid particle (arm)
   triglyceride (1-16:0, 2-18:1, 3-16:0) + H2O → pmet_r_3280  (lipid particle)
   Genes: LDH1 [YBR204C] or TGL4 [YKR089C] or TGL3 [YMR313C] or TGL5 [YOR081C]

188. TAG lipase (1-16:0, 2-18:1, 3-16:0), lipid particle (No1)
   2.2584e-05 holo_prot_P38139 [cytoplasm] + pmet_r_3280 [lipid particle] → H+ [lipid particle] + palmitate [lipid particle] + diglyceride (1-16:0, 2-18:1) [lipid particle]
   Genes: LDH1 [YBR204C]

189. TAG lipase (1-16:0, 2-18:1, 3-16:0), lipid particle (No2)
   2.2584e-05 holo_prot_P36165 [cytoplasm] + pmet_r_3280 [lipid particle] → H+ [lipid particle] + palmitate [lipid particle] + diglyceride (1-16:0, 2-18:1) [lipid particle]
   Genes: TGL4 [YKR089C]

190. TAG lipase (1-16:0, 2-18:1, 3-16:0), lipid particle (No3)
   2.2584e-05 holo_prot_P40308 [cytoplasm] + pmet_r_3280 [lipid particle] → H+ [lipid particle] + palmitate [lipid particle] + diglyceride (1-16:0, 2-18:1) [lipid particle]
   Genes: TGL3 [YMR313C]

191. TAG lipase (1-16:0, 2-18:1, 3-16:0), lipid particle (No4)
   2.2584e-05 holo_prot_Q12043 [cytoplasm] + pmet_r_3280 [lipid particle] → H+ [lipid particle] + palmitate [lipid particle] + diglyceride (1-16:0, 2-18:1) [lipid particle]
   Genes: TGL5 [YOR081C]

192. TAG lipase (1-16:0, 2-18:1, 3-16:1), lipid particle (arm)
   triglyceride (1-16:0, 2-18:1, 3-16:1) + H2O → pmet_r_3281  (lipid particle)
   Genes: LDH1 [YBR204C] or TGL4 [YKR089C] or TGL3 [YMR313C] or TGL5 [YOR081C]

193. TAG lipase (1-16:0, 2-18:1, 3-16:1), lipid particle (No1)
   2.2584e-05 holo_prot_P38139 [cytoplasm] + pmet_r_3281 [lipid particle] → H+ [lipid particle] + palmitoleate [lipid particle] + diglyceride (1-16:0, 2-18:1) [lipid particle]
   Genes: LDH1 [YBR204C]

194. TAG lipase (1-16:0, 2-18:1, 3-16:1), lipid particle (No2)
   2.2584e-05 holo_prot_P36165 [cytoplasm] + pmet_r_3281 [lipid particle] → H+ [lipid particle] + palmitoleate [lipid particle] + diglyceride (1-16:0, 2-18:1) [lipid particle]
   Genes: TGL4 [YKR089C]

195. TAG lipase (1-16:0, 2-18:1, 3-16:1), lipid particle (No3)
   2.2584e-05 holo_prot_P40308 [cytoplasm] + pmet_r_3281 [lipid particle] → H+ [lipid particle] + palmitoleate [lipid particle] + diglyceride (1-16:0, 2-18:1) [lipid particle]
   Genes: TGL3 [YMR313C]

196. TAG lipase (1-16:0, 2-18:1, 3-16:1), lipid particle (No4)
   2.2584e-05 holo_prot_Q12043 [cytoplasm] + pmet_r_3281 [lipid particle] → H+ [lipid particle] + palmitoleate [lipid particle] + diglyceride (1-16:0, 2-18:1) [lipid particle]
   Genes: TGL5 [YOR081C]

197. TAG lipase (1-16:0, 2-18:1, 3-18:0), lipid particle (arm)
   triglyceride (1-16:0, 2-18:1, 3-18:0) + H2O → pmet_r_3282  (lipid particle)
   Genes: LDH1 [YBR204C] or TGL4 [YKR089C] or TGL3 [YMR313C] or TGL5 [YOR081C]

198. TAG lipase (1-16:0, 2-18:1, 3-18:0), lipid particle (No1)
   2.2584e-05 holo_prot_P38139 [cytoplasm] + pmet_r_3282 [lipid particle] → H+ [lipid particle] + stearate [lipid particle] + diglyceride (1-16:0, 2-18:1) [lipid particle]
   Genes: LDH1 [YBR204C]

199. TAG lipase (1-16:0, 2-18:1, 3-18:0), lipid particle (No2)
   2.2584e-05 holo_prot_P36165 [cytoplasm] + pmet_r_3282 [lipid particle] → H+ [lipid particle] + stearate [lipid particle] + diglyceride (1-16:0, 2-18:1) [lipid particle]
   Genes: TGL4 [YKR089C]

200. TAG lipase (1-16:0, 2-18:1, 3-18:0), lipid particle (No3)
   2.2584e-05 holo_prot_P40308 [cytoplasm] + pmet_r_3282 [lipid particle] → H+ [lipid particle] + stearate [lipid particle] + diglyceride (1-16:0, 2-18:1) [lipid particle]
   Genes: TGL3 [YMR313C]

201. TAG lipase (1-16:0, 2-18:1, 3-18:0), lipid particle (No4)
   2.2584e-05 holo_prot_Q12043 [cytoplasm] + pmet_r_3282 [lipid particle] → H+ [lipid particle] + stearate [lipid particle] + diglyceride (1-16:0, 2-18:1) [lipid particle]
   Genes: TGL5 [YOR081C]

202. TAG lipase (1-16:0, 2-18:1, 3-18:1), lipid particle (arm)
   triglyceride (1-16:0, 2-18:1, 3-18:1) + H2O → pmet_r_3283  (lipid particle)
   Genes: LDH1 [YBR204C] or TGL4 [YKR089C] or TGL3 [YMR313C] or TGL5 [YOR081C]

203. TAG lipase (1-16:0, 2-18:1, 3-18:1), lipid particle (No1)
   2.2584e-05 holo_prot_P38139 [cytoplasm] + pmet_r_3283 [lipid particle] → H+ [lipid particle] + oleate [lipid particle] + diglyceride (1-16:0, 2-18:1) [lipid particle]
   Genes: LDH1 [YBR204C]

204. TAG lipase (1-16:0, 2-18:1, 3-18:1), lipid particle (No2)
   2.2584e-05 holo_prot_P36165 [cytoplasm] + pmet_r_3283 [lipid particle] → H+ [lipid particle] + oleate [lipid particle] + diglyceride (1-16:0, 2-18:1) [lipid particle]
   Genes: TGL4 [YKR089C]

205. TAG lipase (1-16:0, 2-18:1, 3-18:1), lipid particle (No3)
   2.2584e-05 holo_prot_P40308 [cytoplasm] + pmet_r_3283 [lipid particle] → H+ [lipid particle] + oleate [lipid particle] + diglyceride (1-16:0, 2-18:1) [lipid particle]
   Genes: TGL3 [YMR313C]

206. TAG lipase (1-16:0, 2-18:1, 3-18:1), lipid particle (No4)
   2.2584e-05 holo_prot_Q12043 [cytoplasm] + pmet_r_3283 [lipid particle] → H+ [lipid particle] + oleate [lipid particle] + diglyceride (1-16:0, 2-18:1) [lipid particle]
   Genes: TGL5 [YOR081C]

207. TAG lipase (1-16:1, 2-18:1, 3-16:0), lipid particle (arm)
   triglyceride (1-16:1, 2-18:1, 3-16:0) + H2O → pmet_r_3284  (lipid particle)
   Genes: LDH1 [YBR204C] or TGL4 [YKR089C] or TGL3 [YMR313C] or TGL5 [YOR081C]

208. TAG lipase (1-16:1, 2-18:1, 3-16:0), lipid particle (No1)
   2.2584e-05 holo_prot_P38139 [cytoplasm] + pmet_r_3284 [lipid particle] → H+ [lipid particle] + palmitate [lipid particle] + diglyceride (1-16:1, 2-18:1) [lipid particle]
   Genes: LDH1 [YBR204C]

209. TAG lipase (1-16:1, 2-18:1, 3-16:0), lipid particle (No2)
   2.2584e-05 holo_prot_P36165 [cytoplasm] + pmet_r_3284 [lipid particle] → H+ [lipid particle] + palmitate [lipid particle] + diglyceride (1-16:1, 2-18:1) [lipid particle]
   Genes: TGL4 [YKR089C]

210. TAG lipase (1-16:1, 2-18:1, 3-16:0), lipid particle (No3)
   2.2584e-05 holo_prot_P40308 [cytoplasm] + pmet_r_3284 [lipid particle] → H+ [lipid particle] + palmitate [lipid particle] + diglyceride (1-16:1, 2-18:1) [lipid particle]
   Genes: TGL3 [YMR313C]

211. TAG lipase (1-16:1, 2-18:1, 3-16:0), lipid particle (No4)
   2.2584e-05 holo_prot_Q12043 [cytoplasm] + pmet_r_3284 [lipid particle] → H+ [lipid particle] + palmitate [lipid particle] + diglyceride (1-16:1, 2-18:1) [lipid particle]
   Genes: TGL5 [YOR081C]

212. TAG lipase (1-16:1, 2-18:1, 3-16:1), lipid particle (arm)
   triglyceride (1-16:1, 2-18:1, 3-16:1) + H2O → pmet_r_3285  (lipid particle)
   Genes: LDH1 [YBR204C] or TGL4 [YKR089C] or TGL3 [YMR313C] or TGL5 [YOR081C]

213. TAG lipase (1-16:1, 2-18:1, 3-16:1), lipid particle (No1)
   2.2584e-05 holo_prot_P38139 [cytoplasm] + pmet_r_3285 [lipid particle] → H+ [lipid particle] + palmitoleate [lipid particle] + diglyceride (1-16:1, 2-18:1) [lipid particle]
   Genes: LDH1 [YBR204C]

214. TAG lipase (1-16:1, 2-18:1, 3-16:1), lipid particle (No2)
   2.2584e-05 holo_prot_P36165 [cytoplasm] + pmet_r_3285 [lipid particle] → H+ [lipid particle] + palmitoleate [lipid particle] + diglyceride (1-16:1, 2-18:1) [lipid particle]
   Genes: TGL4 [YKR089C]

215. TAG lipase (1-16:1, 2-18:1, 3-16:1), lipid particle (No3)
   2.2584e-05 holo_prot_P40308 [cytoplasm] + pmet_r_3285 [lipid particle] → H+ [lipid particle] + palmitoleate [lipid particle] + diglyceride (1-16:1, 2-18:1) [lipid particle]
   Genes: TGL3 [YMR313C]

216. TAG lipase (1-16:1, 2-18:1, 3-16:1), lipid particle (No4)
   2.2584e-05 holo_prot_Q12043 [cytoplasm] + pmet_r_3285 [lipid particle] → H+ [lipid particle] + palmitoleate [lipid particle] + diglyceride (1-16:1, 2-18:1) [lipid particle]
   Genes: TGL5 [YOR081C]

217. TAG lipase (1-16:1, 2-18:1, 3-18:0), lipid particle (arm)
   triglyceride (1-16:1, 2-18:1, 3-18:0) + H2O → pmet_r_3286  (lipid particle)
   Genes: LDH1 [YBR204C] or TGL4 [YKR089C] or TGL3 [YMR313C] or TGL5 [YOR081C]

218. TAG lipase (1-16:1, 2-18:1, 3-18:0), lipid particle (No1)
   2.2584e-05 holo_prot_P38139 [cytoplasm] + pmet_r_3286 [lipid particle] → H+ [lipid particle] + stearate [lipid particle] + diglyceride (1-16:1, 2-18:1) [lipid particle]
   Genes: LDH1 [YBR204C]

219. TAG lipase (1-16:1, 2-18:1, 3-18:0), lipid particle (No2)
   2.2584e-05 holo_prot_P36165 [cytoplasm] + pmet_r_3286 [lipid particle] → H+ [lipid particle] + stearate [lipid particle] + diglyceride (1-16:1, 2-18:1) [lipid particle]
   Genes: TGL4 [YKR089C]

220. TAG lipase (1-16:1, 2-18:1, 3-18:0), lipid particle (No3)
   2.2584e-05 holo_prot_P40308 [cytoplasm] + pmet_r_3286 [lipid particle] → H+ [lipid particle] + stearate [lipid particle] + diglyceride (1-16:1, 2-18:1) [lipid particle]
   Genes: TGL3 [YMR313C]

221. TAG lipase (1-16:1, 2-18:1, 3-18:0), lipid particle (No4)
   2.2584e-05 holo_prot_Q12043 [cytoplasm] + pmet_r_3286 [lipid particle] → H+ [lipid particle] + stearate [lipid particle] + diglyceride (1-16:1, 2-18:1) [lipid particle]
   Genes: TGL5 [YOR081C]

222. TAG lipase (1-16:1, 2-18:1, 3-18:1), lipid particle (arm)
   triglyceride (1-16:1, 2-18:1, 3-18:1) + H2O → pmet_r_3287  (lipid particle)
   Genes: LDH1 [YBR204C] or TGL4 [YKR089C] or TGL3 [YMR313C] or TGL5 [YOR081C]

223. TAG lipase (1-16:1, 2-18:1, 3-18:1), lipid particle (No1)
   2.2584e-05 holo_prot_P38139 [cytoplasm] + pmet_r_3287 [lipid particle] → H+ [lipid particle] + oleate [lipid particle] + diglyceride (1-16:1, 2-18:1) [lipid particle]
   Genes: LDH1 [YBR204C]

224. TAG lipase (1-16:1, 2-18:1, 3-18:1), lipid particle (No2)
   2.2584e-05 holo_prot_P36165 [cytoplasm] + pmet_r_3287 [lipid particle] → H+ [lipid particle] + oleate [lipid particle] + diglyceride (1-16:1, 2-18:1) [lipid particle]
   Genes: TGL4 [YKR089C]

225. TAG lipase (1-16:1, 2-18:1, 3-18:1), lipid particle (No3)
   2.2584e-05 holo_prot_P40308 [cytoplasm] + pmet_r_3287 [lipid particle] → H+ [lipid particle] + oleate [lipid particle] + diglyceride (1-16:1, 2-18:1) [lipid particle]
   Genes: TGL3 [YMR313C]

226. TAG lipase (1-16:1, 2-18:1, 3-18:1), lipid particle (No4)
   2.2584e-05 holo_prot_Q12043 [cytoplasm] + pmet_r_3287 [lipid particle] → H+ [lipid particle] + oleate [lipid particle] + diglyceride (1-16:1, 2-18:1) [lipid particle]
   Genes: TGL5 [YOR081C]

227. TAG lipase (1-18:0, 2-18:1, 3-16:0), lipid particle (arm)
   triglyceride (1-18:0, 2-18:1, 3-16:0) + H2O → pmet_r_3288  (lipid particle)
   Genes: LDH1 [YBR204C] or TGL4 [YKR089C] or TGL3 [YMR313C] or TGL5 [YOR081C]

228. TAG lipase (1-18:0, 2-18:1, 3-16:0), lipid particle (No1)
   2.2584e-05 holo_prot_P38139 [cytoplasm] + pmet_r_3288 [lipid particle] → H+ [lipid particle] + palmitate [lipid particle] + diglyceride (1-18:0, 2-18:1) [lipid particle]
   Genes: LDH1 [YBR204C]

229. TAG lipase (1-18:0, 2-18:1, 3-16:0), lipid particle (No2)
   2.2584e-05 holo_prot_P36165 [cytoplasm] + pmet_r_3288 [lipid particle] → H+ [lipid particle] + palmitate [lipid particle] + diglyceride (1-18:0, 2-18:1) [lipid particle]
   Genes: TGL4 [YKR089C]

230. TAG lipase (1-18:0, 2-18:1, 3-16:0), lipid particle (No3)
   2.2584e-05 holo_prot_P40308 [cytoplasm] + pmet_r_3288 [lipid particle] → H+ [lipid particle] + palmitate [lipid particle] + diglyceride (1-18:0, 2-18:1) [lipid particle]
   Genes: TGL3 [YMR313C]

231. TAG lipase (1-18:0, 2-18:1, 3-16:0), lipid particle (No4)
   2.2584e-05 holo_prot_Q12043 [cytoplasm] + pmet_r_3288 [lipid particle] → H+ [lipid particle] + palmitate [lipid particle] + diglyceride (1-18:0, 2-18:1) [lipid particle]
   Genes: TGL5 [YOR081C]

232. TAG lipase (1-18:0, 2-18:1, 3-16:1), lipid particle (arm)
   triglyceride (1-18:0, 2-18:1, 3-16:1) + H2O → pmet_r_3289  (lipid particle)
   Genes: LDH1 [YBR204C] or TGL4 [YKR089C] or TGL3 [YMR313C] or TGL5 [YOR081C]

233. TAG lipase (1-18:0, 2-18:1, 3-16:1), lipid particle (No1)
   2.2584e-05 holo_prot_P38139 [cytoplasm] + pmet_r_3289 [lipid particle] → H+ [lipid particle] + palmitoleate [lipid particle] + diglyceride (1-18:0, 2-18:1) [lipid particle]
   Genes: LDH1 [YBR204C]

234. TAG lipase (1-18:0, 2-18:1, 3-16:1), lipid particle (No2)
   2.2584e-05 holo_prot_P36165 [cytoplasm] + pmet_r_3289 [lipid particle] → H+ [lipid particle] + palmitoleate [lipid particle] + diglyceride (1-18:0, 2-18:1) [lipid particle]
   Genes: TGL4 [YKR089C]

235. TAG lipase (1-18:0, 2-18:1, 3-16:1), lipid particle (No3)
   2.2584e-05 holo_prot_P40308 [cytoplasm] + pmet_r_3289 [lipid particle] → H+ [lipid particle] + palmitoleate [lipid particle] + diglyceride (1-18:0, 2-18:1) [lipid particle]
   Genes: TGL3 [YMR313C]

236. TAG lipase (1-18:0, 2-18:1, 3-16:1), lipid particle (No4)
   2.2584e-05 holo_prot_Q12043 [cytoplasm] + pmet_r_3289 [lipid particle] → H+ [lipid particle] + palmitoleate [lipid particle] + diglyceride (1-18:0, 2-18:1) [lipid particle]
   Genes: TGL5 [YOR081C]

237. TAG lipase (1-18:0, 2-18:1, 3-18:0), lipid particle (arm)
   triglyceride (1-18:0, 2-18:1, 3-18:0) + H2O → pmet_r_3290  (lipid particle)
   Genes: LDH1 [YBR204C] or TGL4 [YKR089C] or TGL3 [YMR313C] or TGL5 [YOR081C]

238. TAG lipase (1-18:0, 2-18:1, 3-18:0), lipid particle (No1)
   2.2584e-05 holo_prot_P38139 [cytoplasm] + pmet_r_3290 [lipid particle] → H+ [lipid particle] + stearate [lipid particle] + diglyceride (1-18:0, 2-18:1) [lipid particle]
   Genes: LDH1 [YBR204C]

239. TAG lipase (1-18:0, 2-18:1, 3-18:0), lipid particle (No2)
   2.2584e-05 holo_prot_P36165 [cytoplasm] + pmet_r_3290 [lipid particle] → H+ [lipid particle] + stearate [lipid particle] + diglyceride (1-18:0, 2-18:1) [lipid particle]
   Genes: TGL4 [YKR089C]

240. TAG lipase (1-18:0, 2-18:1, 3-18:0), lipid particle (No3)
   2.2584e-05 holo_prot_P40308 [cytoplasm] + pmet_r_3290 [lipid particle] → H+ [lipid particle] + stearate [lipid particle] + diglyceride (1-18:0, 2-18:1) [lipid particle]
   Genes: TGL3 [YMR313C]

241. TAG lipase (1-18:0, 2-18:1, 3-18:0), lipid particle (No4)
   2.2584e-05 holo_prot_Q12043 [cytoplasm] + pmet_r_3290 [lipid particle] → H+ [lipid particle] + stearate [lipid particle] + diglyceride (1-18:0, 2-18:1) [lipid particle]
   Genes: TGL5 [YOR081C]

242. TAG lipase (1-18:0, 2-18:1, 3-18:1), lipid particle (arm)
   triglyceride (1-18:0, 2-18:1, 3-18:1) + H2O → pmet_r_3291  (lipid particle)
   Genes: LDH1 [YBR204C] or TGL4 [YKR089C] or TGL3 [YMR313C] or TGL5 [YOR081C]

243. TAG lipase (1-18:0, 2-18:1, 3-18:1), lipid particle (No1)
   2.2584e-05 holo_prot_P38139 [cytoplasm] + pmet_r_3291 [lipid particle] → H+ [lipid particle] + oleate [lipid particle] + diglyceride (1-18:0, 2-18:1) [lipid particle]
   Genes: LDH1 [YBR204C]

244. TAG lipase (1-18:0, 2-18:1, 3-18:1), lipid particle (No2)
   2.2584e-05 holo_prot_P36165 [cytoplasm] + pmet_r_3291 [lipid particle] → H+ [lipid particle] + oleate [lipid particle] + diglyceride (1-18:0, 2-18:1) [lipid particle]
   Genes: TGL4 [YKR089C]

245. TAG lipase (1-18:0, 2-18:1, 3-18:1), lipid particle (No3)
   2.2584e-05 holo_prot_P40308 [cytoplasm] + pmet_r_3291 [lipid particle] → H+ [lipid particle] + oleate [lipid particle] + diglyceride (1-18:0, 2-18:1) [lipid particle]
   Genes: TGL3 [YMR313C]

246. TAG lipase (1-18:0, 2-18:1, 3-18:1), lipid particle (No4)
   2.2584e-05 holo_prot_Q12043 [cytoplasm] + pmet_r_3291 [lipid particle] → H+ [lipid particle] + oleate [lipid particle] + diglyceride (1-18:0, 2-18:1) [lipid particle]
   Genes: TGL5 [YOR081C]

247. TAG lipase (1-18:1, 2-18:1, 3-16:0), lipid particle (arm)
   triglyceride (1-18:1, 2-18:1, 3-16:0) + H2O → pmet_r_3292  (lipid particle)
   Genes: LDH1 [YBR204C] or TGL4 [YKR089C] or TGL3 [YMR313C] or TGL5 [YOR081C]

248. TAG lipase (1-18:1, 2-18:1, 3-16:0), lipid particle (No1)
   2.2584e-05 holo_prot_P38139 [cytoplasm] + pmet_r_3292 [lipid particle] → H+ [lipid particle] + palmitate [lipid particle] + diglyceride (1-18:1, 2-18:1) [lipid particle]
   Genes: LDH1 [YBR204C]

249. TAG lipase (1-18:1, 2-18:1, 3-16:0), lipid particle (No2)
   2.2584e-05 holo_prot_P36165 [cytoplasm] + pmet_r_3292 [lipid particle] → H+ [lipid particle] + palmitate [lipid particle] + diglyceride (1-18:1, 2-18:1) [lipid particle]
   Genes: TGL4 [YKR089C]

250. TAG lipase (1-18:1, 2-18:1, 3-16:0), lipid particle (No3)
   2.2584e-05 holo_prot_P40308 [cytoplasm] + pmet_r_3292 [lipid particle] → H+ [lipid particle] + palmitate [lipid particle] + diglyceride (1-18:1, 2-18:1) [lipid particle]
   Genes: TGL3 [YMR313C]

251. TAG lipase (1-18:1, 2-18:1, 3-16:0), lipid particle (No4)
   2.2584e-05 holo_prot_Q12043 [cytoplasm] + pmet_r_3292 [lipid particle] → H+ [lipid particle] + palmitate [lipid particle] + diglyceride (1-18:1, 2-18:1) [lipid particle]
   Genes: TGL5 [YOR081C]

252. TAG lipase (1-18:1, 2-18:1, 3-16:1), lipid particle (arm)
   triglyceride (1-18:1, 2-18:1, 3-16:1) + H2O → pmet_r_3293  (lipid particle)
   Genes: LDH1 [YBR204C] or TGL4 [YKR089C] or TGL3 [YMR313C] or TGL5 [YOR081C]

253. TAG lipase (1-18:1, 2-18:1, 3-16:1), lipid particle (No1)
   2.2584e-05 holo_prot_P38139 [cytoplasm] + pmet_r_3293 [lipid particle] → H+ [lipid particle] + palmitoleate [lipid particle] + diglyceride (1-18:1, 2-18:1) [lipid particle]
   Genes: LDH1 [YBR204C]

254. TAG lipase (1-18:1, 2-18:1, 3-16:1), lipid particle (No2)
   2.2584e-05 holo_prot_P36165 [cytoplasm] + pmet_r_3293 [lipid particle] → H+ [lipid particle] + palmitoleate [lipid particle] + diglyceride (1-18:1, 2-18:1) [lipid particle]
   Genes: TGL4 [YKR089C]

255. TAG lipase (1-18:1, 2-18:1, 3-16:1), lipid particle (No3)
   2.2584e-05 holo_prot_P40308 [cytoplasm] + pmet_r_3293 [lipid particle] → H+ [lipid particle] + palmitoleate [lipid particle] + diglyceride (1-18:1, 2-18:1) [lipid particle]
   Genes: TGL3 [YMR313C]

256. TAG lipase (1-18:1, 2-18:1, 3-16:1), lipid particle (No4)
   2.2584e-05 holo_prot_Q12043 [cytoplasm] + pmet_r_3293 [lipid particle] → H+ [lipid particle] + palmitoleate [lipid particle] + diglyceride (1-18:1, 2-18:1) [lipid particle]
   Genes: TGL5 [YOR081C]

257. TAG lipase (1-18:1, 2-18:1, 3-18:0), lipid particle (arm)
   triglyceride (1-18:1, 2-18:1, 3-18:0) + H2O → pmet_r_3294  (lipid particle)
   Genes: LDH1 [YBR204C] or TGL4 [YKR089C] or TGL3 [YMR313C] or TGL5 [YOR081C]

258. TAG lipase (1-18:1, 2-18:1, 3-18:0), lipid particle (No1)
   2.2584e-05 holo_prot_P38139 [cytoplasm] + pmet_r_3294 [lipid particle] → H+ [lipid particle] + stearate [lipid particle] + diglyceride (1-18:1, 2-18:1) [lipid particle]
   Genes: LDH1 [YBR204C]

259. TAG lipase (1-18:1, 2-18:1, 3-18:0), lipid particle (No2)
   2.2584e-05 holo_prot_P36165 [cytoplasm] + pmet_r_3294 [lipid particle] → H+ [lipid particle] + stearate [lipid particle] + diglyceride (1-18:1, 2-18:1) [lipid particle]
   Genes: TGL4 [YKR089C]

260. TAG lipase (1-18:1, 2-18:1, 3-18:0), lipid particle (No3)
   2.2584e-05 holo_prot_P40308 [cytoplasm] + pmet_r_3294 [lipid particle] → H+ [lipid particle] + stearate [lipid particle] + diglyceride (1-18:1, 2-18:1) [lipid particle]
   Genes: TGL3 [YMR313C]

261. TAG lipase (1-18:1, 2-18:1, 3-18:0), lipid particle (No4)
   2.2584e-05 holo_prot_Q12043 [cytoplasm] + pmet_r_3294 [lipid particle] → H+ [lipid particle] + stearate [lipid particle] + diglyceride (1-18:1, 2-18:1) [lipid particle]
   Genes: TGL5 [YOR081C]

262. TAG lipase (1-18:1, 2-18:1, 3-18:1), lipid particle (arm)
   triglyceride (1-18:1, 2-18:1, 3-18:1) + H2O → pmet_r_3295  (lipid particle)
   Genes: LDH1 [YBR204C] or TGL4 [YKR089C] or TGL3 [YMR313C] or TGL5 [YOR081C]

Subsystem: Steroid biosynthesis